MapMan bin: Coenzyme metabolism > molybdenum cofactor biosynthesis > molybdopterin biosynthesis > molybdopterin synthase complex
Species: Calamus simplicifolius
Database: MapMan bin assignment (PLAZA 5.0)
Identifier: 7.1.2.2
Parent bin: Coenzyme metabolism > molybdenum cofactor biosynthesis > molybdopterin biosynthesis
Child terms with annotated genes: Coenzyme metabolism > molybdenum cofactor biosynthesis > molybdopterin biosynthesis > molybdopterin synthase complex > catalytic component CNX6 (3); Coenzyme metabolism > molybdenum cofactor biosynthesis > molybdopterin biosynthesis > molybdopterin synthase complex > sulfur carrier component CNX7 (1)

Coenzyme metabolism > molybdenum cofactor biosynthesis > molybdopterin biosynthesis > molybdopterin synthase complex > catalytic component CNX6 (3):
CALSI_Maker00009335, CALSI_Maker00035440, CALSI_Maker00050880

Coenzyme metabolism > molybdenum cofactor biosynthesis > molybdopterin biosynthesis > molybdopterin synthase complex > sulfur carrier component CNX7 (1):
CALSI_Maker00003270
